RNA processing > pre-mRNA splicing > spliceosome-associated non-snRNP MOS4-associated complex (MAC) > associated components > component SKIP/MAC6
Daucus carota, MapMan bin assignment (PLAZA 5.0)

Identifier: 16.2.5.2.2
Parent bin: RNA processing > pre-mRNA splicing > spliceosome-associated non-snRNP MOS4-associated complex (MAC) > associated components

Genes assigned to this bin (2):
- DCAR_019351
- DCAR_028668
